Clavibacter michiganensis subsp. michiganensis CMM39
====================================================

Carbohydrate-active enzymes of this genome, by CAZy family (locus or protein name [GenBank protein]).
Taxonomy ID: 33013
Lineage: cellular organisms; Bacteria; Bacillati; Actinomycetota; Actinomycetes; Micrococcales; Microbacteriaceae; Clavibacter; Clavibacter michiganensis
Glycoside Hydrolases (GH) in 61 proteins; GlycosylTransferases (GT) in 49 proteins; Polysaccharide Lyases (PL) in 3 proteins; Carbohydrate Esterases (CE) in 3 proteins; Carbohydrate-Binding Modules (CBM) in 12 proteins

GH1
  PSI72_00655 [WDD25470.1]
  PSI72_11735 [WDD24648.1]
  PSI72_04700 [WDD26236.1]
  PSI72_00590 [WDD25457.1]
GH2
  PSI72_01950 [WDD25713.1]
  PSI72_00645 [WDD25468.1]
  PSI72_01160 [WDD25565.1]
  PSI72_11035 [WDD24514.1]
GH3
  PSI72_00565 [WDD25452.1]
  PSI72_05520 [WDD26388.1]
  PSI72_00635 [WDD25466.1]
  PSI72_00560 [WDD25451.1]
  PSI72_00315 [WDD25409.1]
  PSI72_00650 [WDD25469.1]
  PSI72_05050 [WDD26298.1]
  PSI72_01655 (fragment) [WDD26817.1]
GH4
  PSI72_01915 [WDD25706.1]
GH5+CBM2
  PSI72_12695 (fragment) [WDD24831.1]
GH5+CBM2+CBM63
  PSI72_15530 [WDD26916.1]
GH10
  PSI72_00600 [WDD25459.1]
  PSI72_08790 [WDD24087.1]
GH13
  PSI72_08995 (TreS) [WDD24125.1]
  PSI72_07520 (TreY) [WDD26770.1]
  PSI72_14570 [WDD25180.1]
  PSI72_12450 (TreS) [WDD24784.1]
  PSI72_07350 [WDD26852.1]
  PSI72_02795 [WDD25871.1]
  PSI72_13135 (fragment) [WDD24910.1]
GH15
  PSI72_05685 [WDD26420.1]
  PSI72_04450 [WDD26191.1]
GH26
  PSI72_11755 (OpgC) [WDD24652.1]
  PSI72_14010 [WDD25074.1]
  PSI72_14005 [WDD25073.1]
GH28
  PSI72_14945 [WDD25250.1]
GH31
  PSI72_01985 [WDD25720.1]
  PSI72_00685 (YicI) [WDD25476.1]
GH32
  PSI72_03265 [WDD25960.1]
GH35
  PSI72_14050 [WDD25082.1]
  PSI72_00660 [WDD25471.1]
GH36
  PSI72_01755 [WDD25678.1]
GH38
  PSI72_06645 [WDD26603.1]
  PSI72_01910 [WDD25705.1]
GH43
  PSI72_11515 [WDD24609.1]
  PSI72_00665 [WDD25472.1]
GH43+CBM91
  PSI72_00705 [WDD25480.1]
GH51
  PSI72_01725 [WDD25672.1]
  PSI72_12655 [WDD24823.1]
GH68
  PSI72_03270 [WDD25961.1]
GH78
  PSI72_00675 [WDD25474.1]
GH95
  PSI72_01570 [WDD26816.1]
GH114
  PSI72_02500 [WDD25817.1]
GH127
  PSI72_04245 [WDD26151.1]
GHnc
  PSI72_14475 [WDD25164.1]
  PSI72_01860 [WDD25695.1]
GT1
  PSI72_02640 [WDD25844.1]
  PSI72_01060 [WDD25547.1]
  PSI72_01265 [WDD25584.1]
GT2
  PSI72_07095 [WDD26689.1]
  PSI72_06745 [WDD26623.1]
  PSI72_05395 [WDD26364.1]
  PSI72_05410 [WDD26367.1]
  PSI72_14915 [WDD25244.1]
  PSI72_12130 [WDD24724.1]
  PSI72_11770 [WDD24655.1]
  PSI72_08440 [WDD24020.1]
  PSI72_05465 [WDD26377.1]
  PSI72_05420 [WDD26369.1]
  PSI72_11985 [WDD24696.1]
  PSI72_05405 [WDD26366.1]
  PSI72_05390 [WDD26363.1]
  PSI72_10870 [WDD24481.1]
GT2+GT2
  PSI72_04415 [WDD26184.1]
GT4
  PSI72_04375 [WDD26176.1]
  PSI72_05345 [WDD26355.1]
  PSI72_13970 [WDD25066.1]
  PSI72_08415 [WDD24015.1]
  PSI72_05180 [WDD26323.1]
  PSI72_04385 [WDD26178.1]
  PSI72_15395 [WDD25332.1]
  PSI72_09015 (GlgA) [WDD24129.1]
  PSI72_08985 [WDD24123.1]
  PSI72_02635 [WDD25843.1]
  PSI72_03835 [WDD26072.1]
  PSI72_08390 [WDD24011.1]
  PSI72_01410 [WDD25612.1]
  PSI72_03830 [WDD26830.1]
GT9
  PSI72_14025 [WDD25077.1]
  PSI72_13905 [WDD25055.1]
  PSI72_13960 [WDD26886.1]
GT20
  PSI72_05750 [WDD26433.1]
GT28
  PSI72_09750 (MurG) [WDD24268.1]
GT35
  PSI72_07355 (GlgP) [WDD26737.1]
GT39
  PSI72_12465 [WDD24787.1]
GT51
  PSI72_04895 [WDD26271.1]
  PSI72_04870 [WDD26267.1]
GT94
  PSI72_04420 [WDD26185.1]
GT119
  PSI72_09755 (FtsW) [WDD24269.1]
  PSI72_00105 [WDD25374.1]
GTnc
  PSI72_02865 [WDD25883.1]
  PSI72_08430 [WDD24018.1]
  PSI72_06755 [WDD26625.1]
  PSI72_13965 [WDD25065.1]
  PSI72_03995 [WDD26103.1]
PL3
  PSI72_00250 [WDD25398.1]
  PSI72_00325 [WDD25411.1]
PLnc
  PSI72_04355 [WDD26173.1]
CE7
  PSI72_01285 [WDD25588.1]
CE14
  PSI72_11365 [WDD24580.1]
  PSI72_11700 (McA) [WDD24641.1]
CBM22+GH10
  PSI72_08795 [WDD24088.1]
CBM48+GH13
  PSI72_07515 (TreZ) [WDD26769.1]
  PSI72_04070 (GlgX) [WDD26118.1]
  PSI72_07365 [WDD26739.1]
  PSI72_07525 (GlgX) [WDD26771.1]
  PSI72_07345 (GlgB) [WDD26736.1]
CBM50+CBM50+CBM50+GH184
  PSI72_09815 [WDD24281.1]
CBM63
  PSI72_07785 [WDD23899.1]